# Enzyme classification (part 1 of 2)

Organism: Asparagus officinalis
Source: MapMan bin assignment (PLAZA 5.0)

Enzyme classification > EC_1 oxidoreductases (340):
evm.TU.AsparagusV1_01.1120.V1.1, evm.TU.AsparagusV1_01.1228.V1.1, evm.TU.AsparagusV1_01.1240.V1.1, evm.TU.AsparagusV1_01.1241.V1.1, evm.TU.AsparagusV1_01.1259.V1.1, evm.TU.AsparagusV1_01.1421.V1.1, evm.TU.AsparagusV1_01.1646.V1.1, evm.TU.AsparagusV1_01.1686.V1.1, evm.TU.AsparagusV1_01.2241.V1.1, evm.TU.AsparagusV1_01.2329.V1.1, evm.TU.AsparagusV1_01.2404.V1.1, evm.TU.AsparagusV1_01.2419.V1.1, evm.TU.AsparagusV1_01.2454.V1.1, evm.TU.AsparagusV1_01.2459.V1.1, evm.TU.AsparagusV1_01.2597.V1.1, evm.TU.AsparagusV1_01.2708.V1.1, evm.TU.AsparagusV1_01.2716.V1.1, evm.TU.AsparagusV1_01.2783.V1.1, evm.TU.AsparagusV1_01.2930.V1.1, evm.TU.AsparagusV1_01.3070.V1.1, evm.TU.AsparagusV1_01.3106.V1.1, evm.TU.AsparagusV1_01.3107.V1.1, evm.TU.AsparagusV1_01.3109.V1.1, evm.TU.AsparagusV1_01.3122.V1.1, evm.TU.AsparagusV1_01.3123.V1.1,
evm.TU.AsparagusV1_01.3133.V1.1, evm.TU.AsparagusV1_01.3138.V1.1, evm.TU.AsparagusV1_01.3285.V1.1, evm.TU.AsparagusV1_01.3390.V1.1, evm.TU.AsparagusV1_01.343.V1.1, evm.TU.AsparagusV1_01.3434.V1.1, evm.TU.AsparagusV1_01.3483.V1.1, evm.TU.AsparagusV1_01.3615.V1.1, evm.TU.AsparagusV1_01.591.V1.1, evm.TU.AsparagusV1_01.689.V1.1, evm.TU.AsparagusV1_01.854.V1.1, evm.TU.AsparagusV1_02.1425.V1.1, evm.TU.AsparagusV1_02.1615.V1.1, evm.TU.AsparagusV1_02.1932.V1.1, evm.TU.AsparagusV1_02.265.V1.1, evm.TU.AsparagusV1_02.266.V1.1, evm.TU.AsparagusV1_02.338.V1.1, evm.TU.AsparagusV1_02.339.V1.1, evm.TU.AsparagusV1_02.345.V1.1, evm.TU.AsparagusV1_02.435.V1.1, evm.TU.AsparagusV1_02.436.V1.1, evm.TU.AsparagusV1_02.474.V1.1, evm.TU.AsparagusV1_02.500.V1.1, evm.TU.AsparagusV1_02.559.V1.1, evm.TU.AsparagusV1_02.561.V1.1,
evm.TU.AsparagusV1_02.581.V1.1, evm.TU.AsparagusV1_02.663.V1.1, evm.TU.AsparagusV1_02.861.V1.1, evm.TU.AsparagusV1_02.98.V1.1, evm.TU.AsparagusV1_02.988.V1.1, evm.TU.AsparagusV1_03.1067.V1.1, evm.TU.AsparagusV1_03.1169.V1.1, evm.TU.AsparagusV1_03.122.V1.1, evm.TU.AsparagusV1_03.123.V1.1, evm.TU.AsparagusV1_03.1257.V1.1, evm.TU.AsparagusV1_03.1263.V1.1, evm.TU.AsparagusV1_03.1330.V1.1, evm.TU.AsparagusV1_03.1410.V1.1, evm.TU.AsparagusV1_03.1566.V1.1, evm.TU.AsparagusV1_03.168.V1.1, evm.TU.AsparagusV1_03.1757.V1.1, evm.TU.AsparagusV1_03.1881.V1.1, evm.TU.AsparagusV1_03.2252.V1.1, evm.TU.AsparagusV1_03.2286.V1.1, evm.TU.AsparagusV1_03.2287.V1.1, evm.TU.AsparagusV1_03.248.V1.1, evm.TU.AsparagusV1_03.249.V1.1, evm.TU.AsparagusV1_03.2863.V1.1, evm.TU.AsparagusV1_03.2884.V1.1, evm.TU.AsparagusV1_03.3159.V1.1,
evm.TU.AsparagusV1_03.353.V1.1, evm.TU.AsparagusV1_03.356.V1.1, evm.TU.AsparagusV1_03.435.V1.1, evm.TU.AsparagusV1_03.436.V1.1, evm.TU.AsparagusV1_03.548.V1.1, evm.TU.AsparagusV1_03.550.V1.1, evm.TU.AsparagusV1_03.557.V1.1, evm.TU.AsparagusV1_03.838.V1.1, evm.TU.AsparagusV1_03.872.V1.1, evm.TU.AsparagusV1_03.971.V1.1, evm.TU.AsparagusV1_04.1019.V1.1, evm.TU.AsparagusV1_04.1080.V1.1, evm.TU.AsparagusV1_04.1111.V1.1, evm.TU.AsparagusV1_04.1217.V1.1, evm.TU.AsparagusV1_04.1228.V1.1, evm.TU.AsparagusV1_04.1436.V1.1, evm.TU.AsparagusV1_04.1524.V1.1, evm.TU.AsparagusV1_04.1547.V1.1, evm.TU.AsparagusV1_04.1641.V1.1, evm.TU.AsparagusV1_04.173.V1.1, evm.TU.AsparagusV1_04.1742.V1.1, evm.TU.AsparagusV1_04.1743.V1.1, evm.TU.AsparagusV1_04.1805.V1.1, evm.TU.AsparagusV1_04.188.V1.1, evm.TU.AsparagusV1_04.195.V1.1,
evm.TU.AsparagusV1_04.197.V1.1, evm.TU.AsparagusV1_04.2248.V1.1, evm.TU.AsparagusV1_04.2336.V1.1, evm.TU.AsparagusV1_04.2629.V1.1, evm.TU.AsparagusV1_04.2803.V1.1, evm.TU.AsparagusV1_04.305.V1.1, evm.TU.AsparagusV1_04.3088.V1.1, evm.TU.AsparagusV1_04.3154.V1.1, evm.TU.AsparagusV1_04.3177.V1.1, evm.TU.AsparagusV1_04.3193.V1.1, evm.TU.AsparagusV1_04.3194.V1.1, evm.TU.AsparagusV1_04.3198.V1.1, evm.TU.AsparagusV1_04.3250.V1.1, evm.TU.AsparagusV1_04.3271.V1.1, evm.TU.AsparagusV1_04.3277.V1.1, evm.TU.AsparagusV1_04.3303.V1.1, evm.TU.AsparagusV1_04.3325.V1.1, evm.TU.AsparagusV1_04.3330.V1.1, evm.TU.AsparagusV1_04.3379.V1.1, evm.TU.AsparagusV1_04.3411.V1.1, evm.TU.AsparagusV1_04.3422.V1.1, evm.TU.AsparagusV1_04.3424.V1.1, evm.TU.AsparagusV1_04.3438.V1.1, evm.TU.AsparagusV1_04.461.V1.1, evm.TU.AsparagusV1_04.512.V1.1,
evm.TU.AsparagusV1_04.571.V1.1, evm.TU.AsparagusV1_04.58.V1.1, evm.TU.AsparagusV1_04.788.V1.1, evm.TU.AsparagusV1_04.814.V1.1, evm.TU.AsparagusV1_04.898.V1.1, evm.TU.AsparagusV1_04.900.V1.1, evm.TU.AsparagusV1_04.94.V1.1, evm.TU.AsparagusV1_04.95.V1.1, evm.TU.AsparagusV1_05.1314.V1.1, evm.TU.AsparagusV1_05.1564.V1.1, evm.TU.AsparagusV1_05.1920.V1.1, evm.TU.AsparagusV1_05.1921.V1.1, evm.TU.AsparagusV1_05.1971.V1.1, evm.TU.AsparagusV1_05.2171.V1.1, evm.TU.AsparagusV1_05.2199.V1.1, evm.TU.AsparagusV1_05.2278.V1.1, evm.TU.AsparagusV1_05.2590.V1.1, evm.TU.AsparagusV1_05.2657.V1.1, evm.TU.AsparagusV1_05.2827.V1.1, evm.TU.AsparagusV1_05.2861.V1.1, evm.TU.AsparagusV1_05.2864.V1.1, evm.TU.AsparagusV1_05.297.V1.1, evm.TU.AsparagusV1_05.2995.V1.1, evm.TU.AsparagusV1_05.3083.V1.1, evm.TU.AsparagusV1_05.3108.V1.1,
evm.TU.AsparagusV1_05.313.V1.1, evm.TU.AsparagusV1_05.319.V1.1, evm.TU.AsparagusV1_05.32.V1.1, evm.TU.AsparagusV1_05.320.V1.1, evm.TU.AsparagusV1_05.321.V1.1, evm.TU.AsparagusV1_05.471.V1.1, evm.TU.AsparagusV1_05.524.V1.1, evm.TU.AsparagusV1_05.587.V1.1, evm.TU.AsparagusV1_05.636.V1.1, evm.TU.AsparagusV1_05.641.V1.1, evm.TU.AsparagusV1_05.699.V1.1, evm.TU.AsparagusV1_05.951.V1.1, evm.TU.AsparagusV1_06.1064.V1.1, evm.TU.AsparagusV1_06.1079.V1.1, evm.TU.AsparagusV1_06.1081.V1.1, evm.TU.AsparagusV1_06.1085.V1.1, evm.TU.AsparagusV1_06.1220.V1.1, evm.TU.AsparagusV1_06.124.V1.1, evm.TU.AsparagusV1_06.1256.V1.1, evm.TU.AsparagusV1_06.1348.V1.1, evm.TU.AsparagusV1_06.141.V1.1, evm.TU.AsparagusV1_06.168.V1.1, evm.TU.AsparagusV1_06.1843.V1.1, evm.TU.AsparagusV1_06.1970.V1.1, evm.TU.AsparagusV1_06.1978.V1.1,
evm.TU.AsparagusV1_06.246.V1.1, evm.TU.AsparagusV1_06.290.V1.1, evm.TU.AsparagusV1_06.404.V1.1, evm.TU.AsparagusV1_06.462.V1.1, evm.TU.AsparagusV1_06.496.V1.1, evm.TU.AsparagusV1_06.50.V1.1, evm.TU.AsparagusV1_06.51.V1.1, evm.TU.AsparagusV1_06.512.V1.1, evm.TU.AsparagusV1_06.52.V1.1, evm.TU.AsparagusV1_06.584.V1.1, evm.TU.AsparagusV1_06.59.V1.1, evm.TU.AsparagusV1_06.638.V1.1, evm.TU.AsparagusV1_06.64.V1.1, evm.TU.AsparagusV1_06.645.V1.1, evm.TU.AsparagusV1_06.896.V1.1, evm.TU.AsparagusV1_06.925.V1.1, evm.TU.AsparagusV1_07.1177.V1.1, evm.TU.AsparagusV1_07.1179.V1.1, evm.TU.AsparagusV1_07.1180.V1.1, evm.TU.AsparagusV1_07.1237.V1.1, evm.TU.AsparagusV1_07.133.V1.1, evm.TU.AsparagusV1_07.134.V1.1, evm.TU.AsparagusV1_07.150.V1.1, evm.TU.AsparagusV1_07.1747.V1.1, evm.TU.AsparagusV1_07.1748.V1.1,
evm.TU.AsparagusV1_07.1756.V1.1, evm.TU.AsparagusV1_07.1877.V1.1, evm.TU.AsparagusV1_07.1879.V1.1, evm.TU.AsparagusV1_07.2114.V1.1, evm.TU.AsparagusV1_07.2420.V1.1, evm.TU.AsparagusV1_07.2423.V1.1, evm.TU.AsparagusV1_07.2451.V1.1, evm.TU.AsparagusV1_07.2497.V1.1, evm.TU.AsparagusV1_07.2751.V1.1, evm.TU.AsparagusV1_07.2892.V1.1, evm.TU.AsparagusV1_07.2992.V1.1, evm.TU.AsparagusV1_07.2995.V1.1, evm.TU.AsparagusV1_07.3047.V1.1, evm.TU.AsparagusV1_07.3064.V1.1, evm.TU.AsparagusV1_07.3065.V1.1, evm.TU.AsparagusV1_07.3113.V1.1, evm.TU.AsparagusV1_07.3217.V1.1, evm.TU.AsparagusV1_07.3220.V1.1, evm.TU.AsparagusV1_07.33.V1.1, evm.TU.AsparagusV1_07.3350.V1.1, evm.TU.AsparagusV1_07.3420.V1.1, evm.TU.AsparagusV1_07.3462.V1.1, evm.TU.AsparagusV1_07.35.V1.1, evm.TU.AsparagusV1_07.3663.V1.1, evm.TU.AsparagusV1_07.3664.V1.1,
evm.TU.AsparagusV1_07.3689.V1.1, evm.TU.AsparagusV1_07.3767.V1.1, evm.TU.AsparagusV1_07.3786.V1.1, evm.TU.AsparagusV1_07.3939.V1.1, evm.TU.AsparagusV1_07.467.V1.1, evm.TU.AsparagusV1_07.53.V1.1, evm.TU.AsparagusV1_07.8.V1.1, evm.TU.AsparagusV1_07.86.V1.1, evm.TU.AsparagusV1_07.923.V1.1, evm.TU.AsparagusV1_08.1042.V1.1, evm.TU.AsparagusV1_08.118.V1.1, evm.TU.AsparagusV1_08.1345.V1.1, evm.TU.AsparagusV1_08.1348.V1.1, evm.TU.AsparagusV1_08.1351.V1.1, evm.TU.AsparagusV1_08.1519.V1.1, evm.TU.AsparagusV1_08.1617.V1.1, evm.TU.AsparagusV1_08.1701.V1.1, evm.TU.AsparagusV1_08.1811.V1.1, evm.TU.AsparagusV1_08.1961.V1.1, evm.TU.AsparagusV1_08.2022.V1.1, evm.TU.AsparagusV1_08.2023.V1.1, evm.TU.AsparagusV1_08.2077.V1.1, evm.TU.AsparagusV1_08.2109.V1.1, evm.TU.AsparagusV1_08.2116.V1.1, evm.TU.AsparagusV1_08.2140.V1.1,
evm.TU.AsparagusV1_08.2305.V1.1, evm.TU.AsparagusV1_08.2355.V1.1, evm.TU.AsparagusV1_08.2364.V1.1, evm.TU.AsparagusV1_08.2443.V1.1, evm.TU.AsparagusV1_08.249.V1.1, evm.TU.AsparagusV1_08.2492.V1.1, evm.TU.AsparagusV1_08.2493.V1.1, evm.TU.AsparagusV1_08.268.V1.1, evm.TU.AsparagusV1_08.270.V1.1, evm.TU.AsparagusV1_08.271.V1.1, evm.TU.AsparagusV1_08.2820.V1.1, evm.TU.AsparagusV1_08.2827.V1.1, evm.TU.AsparagusV1_08.2856.V1.1, evm.TU.AsparagusV1_08.2927.V1.1, evm.TU.AsparagusV1_08.295.V1.1, evm.TU.AsparagusV1_08.3065.V1.1, evm.TU.AsparagusV1_08.32.V1.1, evm.TU.AsparagusV1_08.3389.V1.1, evm.TU.AsparagusV1_08.3542.V1.1, evm.TU.AsparagusV1_08.3543.V1.1, evm.TU.AsparagusV1_08.3558.V1.1, evm.TU.AsparagusV1_08.3619.V1.1, evm.TU.AsparagusV1_08.502.V1.1, evm.TU.AsparagusV1_08.574.V1.1, evm.TU.AsparagusV1_08.607.V1.1,
evm.TU.AsparagusV1_08.630.V1.1, evm.TU.AsparagusV1_08.656.V1.1, evm.TU.AsparagusV1_08.662.V1.1, evm.TU.AsparagusV1_08.703.V1.1, evm.TU.AsparagusV1_08.828.V1.1, evm.TU.AsparagusV1_08.886.V1.1, evm.TU.AsparagusV1_08.894.V1.1, evm.TU.AsparagusV1_08.895.V1.1, evm.TU.AsparagusV1_08.902.V1.1, evm.TU.AsparagusV1_09.1066.V1.1, evm.TU.AsparagusV1_09.1139.V1.1, evm.TU.AsparagusV1_09.1343.V1.1, evm.TU.AsparagusV1_09.1504.V1.1, evm.TU.AsparagusV1_09.1576.V1.1, evm.TU.AsparagusV1_09.1635.V1.1, evm.TU.AsparagusV1_09.1648.V1.1, evm.TU.AsparagusV1_09.211.V1.1, evm.TU.AsparagusV1_09.212.V1.1, evm.TU.AsparagusV1_09.218.V1.1, evm.TU.AsparagusV1_09.387.V1.1, evm.TU.AsparagusV1_09.4.V1.1, evm.TU.AsparagusV1_09.476.V1.1, evm.TU.AsparagusV1_09.508.V1.1, evm.TU.AsparagusV1_09.520.V1.1, evm.TU.AsparagusV1_09.585.V1.1,
evm.TU.AsparagusV1_09.671.V1.1, evm.TU.AsparagusV1_09.825.V1.1, evm.TU.AsparagusV1_09.914.V1.1, evm.TU.AsparagusV1_10.1000.V1.1, evm.TU.AsparagusV1_10.1025.V1.1, evm.TU.AsparagusV1_10.1032.V1.1, evm.TU.AsparagusV1_10.1033.V1.1, evm.TU.AsparagusV1_10.1087.V1.1, evm.TU.AsparagusV1_10.1122.V1.1, evm.TU.AsparagusV1_10.137.V1.1, evm.TU.AsparagusV1_10.1475.V1.1, evm.TU.AsparagusV1_10.1500.V1.1, evm.TU.AsparagusV1_10.1501.V1.1, evm.TU.AsparagusV1_10.1636.V1.1, evm.TU.AsparagusV1_10.1637.V1.1, evm.TU.AsparagusV1_10.1740.V1.1, evm.TU.AsparagusV1_10.179.V1.1, evm.TU.AsparagusV1_10.218.V1.1, evm.TU.AsparagusV1_10.292.V1.1, evm.TU.AsparagusV1_10.296.V1.1, evm.TU.AsparagusV1_10.331.V1.1, evm.TU.AsparagusV1_10.341.V1.1, evm.TU.AsparagusV1_10.429.V1.1, evm.TU.AsparagusV1_10.580.V1.1, evm.TU.AsparagusV1_10.786.V1.1,
evm.TU.AsparagusV1_10.787.V1.1, evm.TU.AsparagusV1_10.875.V1.1, evm.TU.AsparagusV1_10.897.V1.1, evm.TU.AsparagusV1_10.899.V1.1, evm.TU.AsparagusV1_Unassigned.1014.V1.1, evm.TU.AsparagusV1_Unassigned.1016.V1.1, evm.TU.AsparagusV1_Unassigned.141.V1.1, evm.TU.AsparagusV1_Unassigned.229.V1.1, evm.TU.AsparagusV1_Unassigned.332.V1.1, evm.TU.AsparagusV1_Unassigned.507.V1.1, evm.TU.AsparagusV1_Unassigned.640.V1.1, evm.TU.AsparagusV1_Unassigned.676.V1.1, evm.TU.AsparagusV1_Unassigned.743.V1.1, evm.TU.AsparagusV1_Unassigned.847.V1.1, evm.TU.AsparagusV1_Unassigned.968.V1.1

Enzyme classification > EC_2 transferases (424):
evm.TU.AsparagusV1_01.1015.V1.1 evm.TU.AsparagusV1_01.1023.V1.1 evm.TU.AsparagusV1_01.1199.V1.1 evm.TU.AsparagusV1_01.1310.V1.1 evm.TU.AsparagusV1_01.1336.V1.1 evm.TU.AsparagusV1_01.1338.V1.1 evm.TU.AsparagusV1_01.164.V1.1 evm.TU.AsparagusV1_01.1640.V1.1 evm.TU.AsparagusV1_01.1658.V1.1 evm.TU.AsparagusV1_01.1702.V1.1 evm.TU.AsparagusV1_01.1921.V1.1 evm.TU.AsparagusV1_01.2014.V1.1 evm.TU.AsparagusV1_01.2104.V1.1 evm.TU.AsparagusV1_01.2111.V1.1 evm.TU.AsparagusV1_01.2165.V1.1 evm.TU.AsparagusV1_01.2166.V1.1 evm.TU.AsparagusV1_01.2167.V1.1 evm.TU.AsparagusV1_01.2192.V1.1 evm.TU.AsparagusV1_01.2193.V1.1 evm.TU.AsparagusV1_01.2302.V1.1 evm.TU.AsparagusV1_01.2309.V1.1 evm.TU.AsparagusV1_01.2392.V1.1 evm.TU.AsparagusV1_01.2417.V1.1 evm.TU.AsparagusV1_01.2425.V1.1 evm.TU.AsparagusV1_01.2496.V1.1
evm.TU.AsparagusV1_01.2498.V1.1 evm.TU.AsparagusV1_01.2502.V1.1 evm.TU.AsparagusV1_01.2619.V1.1 evm.TU.AsparagusV1_01.2687.V1.1 evm.TU.AsparagusV1_01.2763.V1.1 evm.TU.AsparagusV1_01.2808.V1.1 evm.TU.AsparagusV1_01.2827.V1.1 evm.TU.AsparagusV1_01.2830.V1.1 evm.TU.AsparagusV1_01.2844.V1.1 evm.TU.AsparagusV1_01.2846.V1.1 evm.TU.AsparagusV1_01.2875.V1.1 evm.TU.AsparagusV1_01.2878.V1.1 evm.TU.AsparagusV1_01.2909.V1.1 evm.TU.AsparagusV1_01.3140.V1.1 evm.TU.AsparagusV1_01.315.V1.1 evm.TU.AsparagusV1_01.3167.V1.1 evm.TU.AsparagusV1_01.3237.V1.1 evm.TU.AsparagusV1_01.3269.V1.1 evm.TU.AsparagusV1_01.3557.V1.1 evm.TU.AsparagusV1_01.3627.V1.1 evm.TU.AsparagusV1_01.38.V1.1 evm.TU.AsparagusV1_01.381.V1.1 evm.TU.AsparagusV1_01.402.V1.1 evm.TU.AsparagusV1_01.462.V1.1 evm.TU.AsparagusV1_01.540.V1.1
evm.TU.AsparagusV1_01.598.V1.1 evm.TU.AsparagusV1_01.601.V1.1 evm.TU.AsparagusV1_01.655.V1.1 evm.TU.AsparagusV1_01.750.V1.1 evm.TU.AsparagusV1_01.813.V1.1 evm.TU.AsparagusV1_01.871.V1.1 evm.TU.AsparagusV1_01.929.V1.1 evm.TU.AsparagusV1_01.930.V1.1 evm.TU.AsparagusV1_01.938.V1.1 evm.TU.AsparagusV1_01.950.V1.1 evm.TU.AsparagusV1_01.984.V1.1 evm.TU.AsparagusV1_01.989.V1.1 evm.TU.AsparagusV1_02.10.V1.1 evm.TU.AsparagusV1_02.1015.V1.1 evm.TU.AsparagusV1_02.1214.V1.1 evm.TU.AsparagusV1_02.1253.V1.1 evm.TU.AsparagusV1_02.1261.V1.1 evm.TU.AsparagusV1_02.1391.V1.1 evm.TU.AsparagusV1_02.1456.V1.1 evm.TU.AsparagusV1_02.1583.V1.1 evm.TU.AsparagusV1_02.1600.V1.1 evm.TU.AsparagusV1_02.1632.V1.1 evm.TU.AsparagusV1_02.1645.V1.1 evm.TU.AsparagusV1_02.1925.V1.1 evm.TU.AsparagusV1_02.1926.V1.1
evm.TU.AsparagusV1_02.1960.V1.1 evm.TU.AsparagusV1_02.1993.V1.1 evm.TU.AsparagusV1_02.2134.V1.1 evm.TU.AsparagusV1_02.358.V1.1 evm.TU.AsparagusV1_02.474.V1.1 evm.TU.AsparagusV1_02.582.V1.1 evm.TU.AsparagusV1_02.631.V1.1 evm.TU.AsparagusV1_02.69.V1.1 evm.TU.AsparagusV1_02.704.V1.1 evm.TU.AsparagusV1_02.729.V1.1 evm.TU.AsparagusV1_02.85.V1.1 evm.TU.AsparagusV1_02.882.V1.1 evm.TU.AsparagusV1_02.938.V1.1 evm.TU.AsparagusV1_03.1045.V1.1 evm.TU.AsparagusV1_03.1073.V1.1 evm.TU.AsparagusV1_03.1111.V1.1 evm.TU.AsparagusV1_03.1139.V1.1 evm.TU.AsparagusV1_03.1141.V1.1 evm.TU.AsparagusV1_03.1226.V1.1 evm.TU.AsparagusV1_03.1451.V1.1 evm.TU.AsparagusV1_03.1467.V1.1 evm.TU.AsparagusV1_03.1501.V1.1 evm.TU.AsparagusV1_03.1578.V1.1 evm.TU.AsparagusV1_03.1592.V1.1 evm.TU.AsparagusV1_03.1603.V1.1
evm.TU.AsparagusV1_03.1631.V1.1 evm.TU.AsparagusV1_03.1714.V1.1 evm.TU.AsparagusV1_03.1726.V1.1 evm.TU.AsparagusV1_03.1756.V1.1 evm.TU.AsparagusV1_03.1838.V1.1 evm.TU.AsparagusV1_03.1841.V1.1 evm.TU.AsparagusV1_03.1842.V1.1 evm.TU.AsparagusV1_03.1843.V1.1 evm.TU.AsparagusV1_03.1844.V1.1 evm.TU.AsparagusV1_03.1953.V1.1 evm.TU.AsparagusV1_03.202.V1.1 evm.TU.AsparagusV1_03.2063.V1.1 evm.TU.AsparagusV1_03.2152.V1.1 evm.TU.AsparagusV1_03.2192.V1.1 evm.TU.AsparagusV1_03.2208.V1.1 evm.TU.AsparagusV1_03.2374.V1.1 evm.TU.AsparagusV1_03.2452.V1.1 evm.TU.AsparagusV1_03.2456.V1.1 evm.TU.AsparagusV1_03.2459.V1.1 evm.TU.AsparagusV1_03.266.V1.1 evm.TU.AsparagusV1_03.275.V1.1 evm.TU.AsparagusV1_03.276.V1.1 evm.TU.AsparagusV1_03.2768.V1.1 evm.TU.AsparagusV1_03.2785.V1.1 evm.TU.AsparagusV1_03.280.V1.1
evm.TU.AsparagusV1_03.2963.V1.1 evm.TU.AsparagusV1_03.2976.V1.1 evm.TU.AsparagusV1_03.3048.V1.1 evm.TU.AsparagusV1_03.559.V1.1 evm.TU.AsparagusV1_03.615.V1.1 evm.TU.AsparagusV1_03.701.V1.1 evm.TU.AsparagusV1_03.702.V1.1 evm.TU.AsparagusV1_03.769.V1.1 evm.TU.AsparagusV1_03.870.V1.1 evm.TU.AsparagusV1_03.885.V1.1 evm.TU.AsparagusV1_03.886.V1.1 evm.TU.AsparagusV1_03.892.V1.1 evm.TU.AsparagusV1_04.1067.V1.1 evm.TU.AsparagusV1_04.1110.V1.1 evm.TU.AsparagusV1_04.1189.V1.1 evm.TU.AsparagusV1_04.1200.V1.1 evm.TU.AsparagusV1_04.1273.V1.1 evm.TU.AsparagusV1_04.1302.V1.1 evm.TU.AsparagusV1_04.1303.V1.1 evm.TU.AsparagusV1_04.1322.V1.1 evm.TU.AsparagusV1_04.1330.V1.1 evm.TU.AsparagusV1_04.1552.V1.1 evm.TU.AsparagusV1_04.1567.V1.1 evm.TU.AsparagusV1_04.1626.V1.1 evm.TU.AsparagusV1_04.1741.V1.1
evm.TU.AsparagusV1_04.1763.V1.1 evm.TU.AsparagusV1_04.1852.V1.1 evm.TU.AsparagusV1_04.1864.V1.1 evm.TU.AsparagusV1_04.1938.V1.1 evm.TU.AsparagusV1_04.1940.V1.1 evm.TU.AsparagusV1_04.1953.V1.1 evm.TU.AsparagusV1_04.1957.V1.1 evm.TU.AsparagusV1_04.2197.V1.1 evm.TU.AsparagusV1_04.2217.V1.1 evm.TU.AsparagusV1_04.2218.V1.1 evm.TU.AsparagusV1_04.2221.V1.1 evm.TU.AsparagusV1_04.2346.V1.1 evm.TU.AsparagusV1_04.235.V1.1 evm.TU.AsparagusV1_04.2472.V1.1 evm.TU.AsparagusV1_04.2495.V1.1 evm.TU.AsparagusV1_04.2574.V1.1 evm.TU.AsparagusV1_04.279.V1.1 evm.TU.AsparagusV1_04.2796.V1.1 evm.TU.AsparagusV1_04.280.V1.1 evm.TU.AsparagusV1_04.288.V1.1 evm.TU.AsparagusV1_04.2901.V1.1 evm.TU.AsparagusV1_04.2921.V1.1 evm.TU.AsparagusV1_04.2930.V1.1 evm.TU.AsparagusV1_04.3189.V1.1 evm.TU.AsparagusV1_04.3200.V1.1
evm.TU.AsparagusV1_04.3228.V1.1 evm.TU.AsparagusV1_04.3353.V1.1 evm.TU.AsparagusV1_04.3429.V1.1 evm.TU.AsparagusV1_04.3430.V1.1 evm.TU.AsparagusV1_04.3445.V1.1 evm.TU.AsparagusV1_04.346.V1.1 evm.TU.AsparagusV1_04.3466.V1.1 evm.TU.AsparagusV1_04.347.V1.1 evm.TU.AsparagusV1_04.3577.V1.1 evm.TU.AsparagusV1_04.488.V1.1 evm.TU.AsparagusV1_04.495.V1.1 evm.TU.AsparagusV1_04.50.V1.1 evm.TU.AsparagusV1_04.580.V1.1 evm.TU.AsparagusV1_04.637.V1.1 evm.TU.AsparagusV1_04.742.V1.1 evm.TU.AsparagusV1_04.769.V1.1 evm.TU.AsparagusV1_04.896.V1.1 evm.TU.AsparagusV1_04.924.V1.1 evm.TU.AsparagusV1_04.988.V1.1 evm.TU.AsparagusV1_05.1104.V1.1 evm.TU.AsparagusV1_05.1139.V1.1 evm.TU.AsparagusV1_05.1146.V1.1 evm.TU.AsparagusV1_05.1186.V1.1 evm.TU.AsparagusV1_05.1216.V1.1 evm.TU.AsparagusV1_05.1382.V1.1

Identifier: 50
Child terms with annotated genes: Enzyme classification > EC_1 oxidoreductases (340); Enzyme classification > EC_2 transferases (424); Enzyme classification > EC_3 hydrolases (229); Enzyme classification > EC_4 lyases (35); Enzyme classification > EC_5 isomerases (17); Enzyme classification > EC_6 ligases (8)
